A KEGG organism pathway
Organism: Legionella hackeliae (Prokaryotes > Bacteria > other Gammaproteobacteria > Legionella)
The steps and any description are KEGG's general ones. This genome's genes are matched to them by orthology.

## Reaction sequence 1
1. Chorismate <=> 4-Hydroxybenzoate. 4-Hydroxybenzoate + Pyruvate <=> Chorismate (R01302, EC 4.1.3.40). Catalysed by chorismate lyase: ubiC (LHA_1870).
2. 4-Hydroxybenzoate + all-trans-Polyprenyl diphosphate => 4-Hydroxy-3-polyprenylbenzoate. all-trans-Polyprenyl diphosphate + 4-Hydroxybenzoate <=> 4-Hydroxy-3-polyprenylbenzoate + Diphosphate (R05000, EC 2.5.1.39). Catalysed by 4-hydroxybenzoate polyprenyltransferase: ubiA (LHA_1869).
3. 4-Hydroxy-3-polyprenylbenzoate => 2-Polyprenylphenol. 2-Polyprenylphenol + CO2 <=> 4-Hydroxy-3-polyprenylbenzoate (R04985, EC 4.1.1.98). Catalysed by 4-hydroxy-3-polyprenylbenzoate decarboxylase: ubiD (LHA_3203); flavin prenyltransferase: LHA_2131.
4. 2-Polyprenylphenol => 2-Polyprenyl-6-hydroxyphenol. 2-Polyprenylphenol + NADPH + H+ + Oxygen <=> 2-Polyprenyl-6-hydroxyphenol + NADP+ + H2O (R08768, EC 1.14.13.240). Catalysed by 2-polyprenylphenol 6-hydroxylase: LHA_0063.
5. 2-Polyprenyl-6-hydroxyphenol => 2-Polyprenyl-6-methoxyphenol. 2-Polyprenyl-6-hydroxyphenol + S-Adenosyl-L-methionine <=> 2-Polyprenyl-6-methoxyphenol + S-Adenosyl-L-homocysteine (R08769, EC 2.1.1.222). Catalysed by 2-polyprenyl-6-hydroxyphenyl methylase / 3-demethylubiquinone-9 3-methyltransferase: ubiG (LHA_1454).
6. 2-Polyprenyl-6-methoxyphenol => 2-Methoxy-6-all-trans-polyprenyl-1,4-benzoquinol. 2-Polyprenyl-6-methoxyphenol + Oxygen <=> 2-Methoxy-6-all-trans-polyprenyl-1,4-benzoquinol + H2O (R12658, EC 1.14.13.-). Catalysed by 2-octaprenyl-6-methoxyphenol hydroxylase: ubiH (LHA_0062).
7. 2-Methoxy-6-all-trans-polyprenyl-1,4-benzoquinol => 5-Methoxy-2-methyl-3-(all-trans-polyprenyl)benzene-1,4-diol. S-Adenosyl-L-methionine + 2-Methoxy-6-all-trans-polyprenyl-1,4-benzoquinol <=> S-Adenosyl-L-homocysteine + 5-Methoxy-2-methyl-3-(all-trans-polyprenyl)benzene-1,4-diol (R09737, EC 2.1.1.201). Catalysed by demethylmenaquinone methyltransferase / 2-methoxy-6-polyprenyl-1,4-benzoquinol methylase: ubiE (LHA_0106).
8. 5-Methoxy-2-methyl-3-(all-trans-polyprenyl)benzene-1,4-diol => 3-Demethylubiquinol. 5-Methoxy-2-methyl-3-(all-trans-polyprenyl)benzene-1,4-diol + Reduced acceptor + Oxygen <=> 3-Demethylubiquinol + Acceptor + H2O (R12067, EC 1.14.99.60). Catalysed by 3-demethoxyubiquinol 3-hydroxylase: coq (LHA_0038).
9. 3-Demethylubiquinol => Ubiquinol. S-Adenosyl-L-methionine + 3-Demethylubiquinol <=> S-Adenosyl-L-homocysteine + Ubiquinol (R12657, EC 2.1.1.64). Catalysed by 2-polyprenyl-6-hydroxyphenyl methylase / 3-demethylubiquinone-9 3-methyltransferase: ubiG.

## Further reactions
* Demethylmenaquinol => Menaquinol. Demethylmenaquinol + S-Adenosyl-L-methionine <=> Menaquinol + S-Adenosyl-L-homocysteine (R09736, EC 2.1.1.163). Catalysed by demethylmenaquinone methyltransferase / 2-methoxy-6-polyprenyl-1,4-benzoquinol methylase: ubiE.
* Phylloquinone => Phylloquinol. Phylloquinone + NADH + H+ <=> Phylloquinol + NAD+ (R03816, EC 1.6.5.2). Catalysed by NAD(P)H dehydrogenase (quinone): wrbA (LHA_2807), wrbA (LHA_0019).
* Links 2-Polyprenyl-3-methyl-6-methoxy-1,4-benzoquinone and 2-Polyprenyl-3-methyl-5-hydroxy-6-methoxy-1,4-benzoquinone. 2-Polyprenyl-3-methyl-6-methoxy-1,4-benzoquinone + Reduced acceptor + Oxygen <=> 2-Polyprenyl-3-methyl-5-hydroxy-6-methoxy-1,4-benzoquinone + Acceptor + H2O (R08775, EC 1.14.13.-). Catalysed by 3-demethoxyubiquinol 3-hydroxylase: coq.
* Menaquinone => Menaquinol. Menaquinone + H+ + NADH <=> Menaquinol + NAD+ (R02964, EC 1.6.5.2). Catalysed by NAD(P)H dehydrogenase (quinone): wrbA.
* 3-(4-Hydroxyphenyl)pyruvate => Homogentisate. 3-(4-Hydroxyphenyl)pyruvate + Oxygen <=> Homogentisate + CO2 (R02521, EC 1.13.11.27). Catalysed by 4-hydroxyphenylpyruvate dioxygenase: lly (LHA_1110), LHA_0500.
* 2-Polyprenyl-6-methoxyphenol + Oxygen <=> 2-Polyprenyl-6-methoxy-1,4-benzoquinone + H2O (R08773, EC 1.14.13.-). Catalysed by 2-octaprenyl-6-methoxyphenol hydroxylase: ubiH.
* 2-Polyprenyl-6-methoxy-1,4-benzoquinone + S-Adenosyl-L-methionine <=> 2-Polyprenyl-3-methyl-6-methoxy-1,4-benzoquinone + S-Adenosyl-L-homocysteine (R08774). Catalysed by demethylmenaquinone methyltransferase / 2-methoxy-6-polyprenyl-1,4-benzoquinol methylase: ubiE.

Name of this pathway: Ubiquinone and other terpenoid-quinone biosynthesis - Legionella hackeliae
KEGG pathway lha00130
Class: Metabolism > Metabolism of cofactors and vitamins

Ubiquinone (UQ), also called coenzyme Q, and plastoquinone (PQ) are electron carriers in oxidative phosphorylation and photosynthesis, respectively. The quinoid nucleus of ubiquinone is derived from the shikimate pathway; 4-hydroxybenzoate is directly formed from chorismate in bacteria, while it can be formed from either chorismate or tyrosine in yeast. The following biosynthesis of terpenoid moiety involves reactions of prenylation, decarboxylation, and three hydroxylations alternating with three methylations. The order of these reactions are somewhat different between bacteria and yeast. Phylloquinone (vitamin K1), menaquinone (vitamin K2), and tocopherol (vitamin E) are fat-soluble vitamins. Phylloquinone is a compound present in all photosynthetic plants serving as a cofactor for photosystem I-mediated electron transport. Menaquinone is an obligatory component of the electron-transfer pathway in bacteria.

## Modules complete in this genome
* Ubiquinone biosynthesis, prokaryotes, chorismate (+ polyprenyl-PP) => ubiquinol (M00117)
